Protoporphyrin-IX biosynthesis in Psychrobacter immobilis

Class: Porphyrin-containing compound metabolism. Proteins placed by automatic annotation (unreviewed entries).

Sub-pathway: 5-aminolevulinate from L-glutamyl-tRNA(Glu)
Step 1 of 2: glutamyl-tRNA reductase (EC 1.2.1.70). Genes: hemA (C8D84_10723, A0A2V2A2R5)
  (S)-4-amino-5-oxopentanoate + tRNA(Glu) + NADP(+) = L-glutamyl-tRNA(Glu) + NADPH + H(+) [RHEA:12344]
Step 2 of 2: glutamate-1-semialdehyde 2,1-aminomutase (EC 5.4.3.8). Genes: hemL (C8D84_104202, A0A2V2A4A0)
  (S)-4-amino-5-oxopentanoate = 5-aminolevulinate [RHEA:14265]

Sub-pathway: coproporphyrinogen-III from 5-aminolevulinate
Step 1 of 4: porphobilinogen synthase (EC 4.2.1.24). Genes: C8D84_101139 (A0A2V2A8S2)
  2 5-aminolevulinate = porphobilinogen + 2 H2O + H(+) [RHEA:24064]
Step 2 of 4: hydroxymethylbilane synthase (EC 2.5.1.61). Genes: hemC (C8D84_104114, A0A2V2A6L0)
  4 porphobilinogen + H2O = hydroxymethylbilane + 4 NH4(+) [RHEA:13185]
Step 3 of 4: uroporphyrinogen-III synthase (EC 4.2.1.75). Genes: C8D84_104115 (A0A2V1ZVU7)
  hydroxymethylbilane = uroporphyrinogen III + H2O [RHEA:18965]
Step 4 of 4: uroporphyrinogen decarboxylase (EC 4.1.1.37). Genes: hemE (C8D84_103235, A0A2V2A4G8)
  uroporphyrinogen III + 4 H(+) = coproporphyrinogen III + 4 CO2 [RHEA:19865]

Sub-pathway: protoporphyrinogen-IX from coproporphyrinogen-III (AdoMet route)
Step 1 of 1: coproporphyrinogen dehydrogenase (EC 1.3.98.3). Genes: C8D84_11537 (A0A2V1ZR89)
  coproporphyrinogen III + 2 S-adenosyl-L-methionine = protoporphyrinogen IX + 2 5'-deoxyadenosine + 2 L-methionine + 2 CO2 [RHEA:15425]

Sub-pathway: protoporphyrinogen-IX from coproporphyrinogen-III (O2 route)
Step 1 of 1: coproporphyrinogen oxidase (EC 1.3.3.3). Genes: hemF (C8D84_10794, A0A2V2A2C2)
  coproporphyrinogen III + O2 + 2 H(+) = protoporphyrinogen IX + 2 CO2 + 2 H2O [RHEA:18257]

Sub-pathway: protoporphyrin-IX from protoporphyrinogen-IX
Step 1 of 1. Genes: C8D84_11250 (A0A2V1ZUA7)
  protoporphyrinogen IX + 3 A = protoporphyrin IX + 3 AH2 [RHEA:62000]
